# Protein biosynthesis > organelle machinery > mitochondrial ribosome > large ribosomal subunit proteome > component mtRPL9

Organism: Carpinus fangiana
Source: MapMan bin assignment (PLAZA 5.0)

Genes assigned to this bin (1):
- Cfa016214

Identifier: 17.7.1.1.9
Parent bin: Protein biosynthesis > organelle machinery > mitochondrial ribosome > large ribosomal subunit proteome
